Teichoic acid biosynthesis in Desulfoscipio gibsoniae DSM 7213

Class: Cell wall biogenesis. Proteins placed by automatic annotation (unreviewed entries).

Member: N-acetylglucosaminyldiphosphoundecaprenol N-acetyl-beta-D-mannosaminyltransferase (EC 2.4.1.187). Genes: Desgi_4355 (R4KK68)
  UDP-N-acetyl-alpha-D-mannosamine + N-acetyl-alpha-D-glucosaminyl-di-trans,octa-cis-undecaprenyl diphosphate = N-acetyl-beta-D-mannosaminyl-(1->4)-N-acetyl-alpha-D-glucosaminyl di-trans,octa-cis-undecaprenyl diphosphate + UDP + H(+) [RHEA:16053]
